A KEGG organism pathway
Organism: Methanolacinia petrolearia (Prokaryotes > Archaea > Methanobacteriota > Methanolacinia)
Projected from a reference pathway through KEGG orthologs, so not all of it need apply to this organism.

[Genes]
  Mpet_0441: aspartate racemase [K01779; EC 5.1.1.13]

This pathway is Nonribosomal peptide structures - Methanolacinia petrolearia.
KEGG pathway mpi01054
Class: Metabolism > Metabolism of terpenoids and polyketides
